Vesicle trafficking > endocytic trafficking > ESCRT-mediated sorting > ESCRT-III complex
Chenopodium quinoa, MapMan bin assignment (PLAZA 5.0)

Identifier: 22.4.1.3
Parent bin: Vesicle trafficking > endocytic trafficking > ESCRT-mediated sorting
Child terms with annotated genes: Vesicle trafficking > endocytic trafficking > ESCRT-mediated sorting > ESCRT-III complex > component VPS20 (2); Vesicle trafficking > endocytic trafficking > ESCRT-mediated sorting > ESCRT-III complex > component VPS32/SNF7 (4); Vesicle trafficking > endocytic trafficking > ESCRT-mediated sorting > ESCRT-III complex > component VPS2/CHMP2 (4); Vesicle trafficking > endocytic trafficking > ESCRT-mediated sorting > ESCRT-III complex > component VPS24 (2); Vesicle trafficking > endocytic trafficking > ESCRT-mediated sorting > ESCRT-III complex > associated component VPS46/CHMP1 (4); Vesicle trafficking > endocytic trafficking > ESCRT-mediated sorting > ESCRT-III complex > associated component VPS60 (2); Vesicle trafficking > endocytic trafficking > ESCRT-mediated sorting > ESCRT-III complex > associated component FREE1 (4); Vesicle trafficking > endocytic trafficking > ESCRT-mediated sorting > ESCRT-III complex > regulatory component PROS (2)

Vesicle trafficking > endocytic trafficking > ESCRT-mediated sorting > ESCRT-III complex > component VPS20 (2):
AUR62012692 LOC110731345

Vesicle trafficking > endocytic trafficking > ESCRT-mediated sorting > ESCRT-III complex > component VPS32/SNF7 (4):
AUR62022252, AUR62034177, LOC110729905, AUR62041557

Vesicle trafficking > endocytic trafficking > ESCRT-mediated sorting > ESCRT-III complex > component VPS2/CHMP2 (4):
LOC110727973, LOC110689753, LOC110683006, AUR62025178

Vesicle trafficking > endocytic trafficking > ESCRT-mediated sorting > ESCRT-III complex > component VPS24 (2):
AUR62009827, AUR62038139

Vesicle trafficking > endocytic trafficking > ESCRT-mediated sorting > ESCRT-III complex > associated component VPS46/CHMP1 (4):
AUR62022299, LOC110699570, LOC110724847, LOC110728170

Vesicle trafficking > endocytic trafficking > ESCRT-mediated sorting > ESCRT-III complex > associated component VPS60 (2):
AUR62034167, LOC110723243

Vesicle trafficking > endocytic trafficking > ESCRT-mediated sorting > ESCRT-III complex > associated component FREE1 (4):
- AUR62029505
- LOC110721702 (protein FREE1-like)
- LOC110735187 (protein FREE1-like)
- LOC110724359 (protein FREE1-like)

Vesicle trafficking > endocytic trafficking > ESCRT-mediated sorting > ESCRT-III complex > regulatory component PROS (2):
- AUR62014985
- AUR62029135
